# Secondary metabolism > phenolics > flavonoid biosynthesis > chalcones > chalcone synthase activity

Organism: Carpinus fangiana
Source: MapMan bin assignment (PLAZA 5.0)

Secondary metabolism > phenolics > flavonoid biosynthesis > chalcones > chalcone synthase activity > chalcone synthase (CHS) (4):
Cfa007149, Cfa007150, Cfa014895, Cfa014899

Secondary metabolism > phenolics > flavonoid biosynthesis > chalcones > chalcone synthase activity > regulatory substrate adaptor of SCF ubiquitin ligase (KFB-CHS) (2):
- Cfa009181
- Cfa009182

Identifier: 9.2.2.2.1
Parent bin: Secondary metabolism > phenolics > flavonoid biosynthesis > chalcones
Child terms with annotated genes: Secondary metabolism > phenolics > flavonoid biosynthesis > chalcones > chalcone synthase activity > chalcone synthase (CHS) (4); Secondary metabolism > phenolics > flavonoid biosynthesis > chalcones > chalcone synthase activity > regulatory substrate adaptor of SCF ubiquitin ligase (KFB-CHS) (2)
